Organism: Halovulum dunhuangense. Proteins placed by automatic annotation (unreviewed entries).

Member: glycerol-3-phosphate dehydrogenase [NAD(P)(+)] (EC 1.1.1.94); glycerol-3-phosphate dehydrogenase (NAD(+)) (EC 1.1.1.8). Genes: gpsA (HMH01_02325, A0A849KQB8), gpsA (HMH01_03420, A0A849L080)
  sn-glycerol 3-phosphate + NAD(+) = dihydroxyacetone phosphate + NADH + H(+) [RHEA:11092]
  sn-glycerol 3-phosphate + NADP(+) = dihydroxyacetone phosphate + NADPH + H(+) [RHEA:11096]

Pathway: glycerophospholipid metabolism (membrane lipid metabolism) in Halovulum dunhuangense.
